Organism: Rhodobiaceae bacterium SMS8, genome GCA_003330885.1 (Alphaproteobacteria); 1 of 1 orthologous groups of one pathway present.

- Eda, 2-keto-3-deoxy-6-phosphogluconate aldolase (COG0800; EC 4.1.2.14): RHODOSMS8_01707 (AWZ01242.1, 200 aa)
  2-dehydro-3-deoxy-6-phospho-D-gluconate = D-glyceraldehyde 3-phosphate + pyruvate

Pathway or system: Entner-Doudoroff pathway.
